Folate biosynthesis in Paracoccus aminovorans HPD 2
Subsystem of EMBL GEMs Paracoccus aminovorans HPD 2, a genome-scale metabolic model of Paracoccus aminovorans HPD 2. It holds 3 reactions and 2 genes.
The model file names no subsystems; reactions are grouped by the subsystem or pathway that their identifiers have in BiGG, VMH, KEGG or MetaCyc, so a group may be only a fragment of its pathway.

- Dihydroneopterin -> Glycolaldehyde + 2 Amino 4 hydroxy 6 hydroxymethyl 7 8 dihydropteridine in the cytosol. Dihydroneopterin aldolase, no gene assigned.
- 4-Aminobenzoate + 2 Amino 4 hydroxy 6 hydroxymethyl 7 8 dihydropteridine -> Dihydropteroate + H2O in the cytosol. Dihydropteroate synthase, encoded by WP_062561919.1.
- Chorismate + Ammonium -> 4-amino-4-deoxychorismate + H2O in the cytosol. PABB (EC 2.6.1.85), encoded by WP_062560410.1.